A KEGG organism pathway
Organism: Hyla sarda (Sardinian treefrog) (Eukaryotes > Animals > Amphibians > Anura)
The steps and any description are KEGG's general ones. This genome's genes are matched to them by orthology.
Only part of this genome's gene assignments is listed here.

Reaction sequence 1:
(1) (6Z,9Z,12Z,15Z,18Z,21Z)-Tetracosahexaenoyl-CoA => (2E,6Z,9Z,12Z,15Z,18Z,21Z)-Tetracosaheptaenoyl-CoA. (6Z,9Z,12Z,15Z,18Z,21Z)-Tetracosahexaenoyl-CoA + Oxygen <=> (2E,6Z,9Z,12Z,15Z,18Z,21Z)-Tetracosaheptaenoyl-CoA + Hydrogen peroxide (R07934, EC 1.3.3.6). Catalysed by acyl-CoA oxidase: ACOX1 (130297631), ACOX3 (130353104).
(2) (2E,6Z,9Z,12Z,15Z,18Z,21Z)-Tetracosaheptaenoyl-CoA => (3R,6Z,9Z,12Z,15Z,18Z,21Z)-3-Hydroxytetracosahexaenoyl-CoA. (3R,6Z,9Z,12Z,15Z,18Z,21Z)-3-Hydroxytetracosahexaenoyl-CoA <=> (2E,6Z,9Z,12Z,15Z,18Z,21Z)-Tetracosaheptaenoyl-CoA + H2O (R07935, EC 4.2.1.119). Catalysed by (3R)-3-hydroxyacyl-CoA dehydrogenase / 3a,7a,12a-trihydroxy-5b-cholest-24-enoyl-CoA hydratase / enoyl-CoA hydratase 2: HSD17B4 (130287709).
(3) (3R,6Z,9Z,12Z,15Z,18Z,21Z)-3-Hydroxytetracosahexaenoyl-CoA => (6Z,9Z,12Z,15Z,18Z,21Z)-3-Oxotetracosahexaenoyl-CoA. (3R,6Z,9Z,12Z,15Z,18Z,21Z)-3-Hydroxytetracosahexaenoyl-CoA + NAD+ <=> (6Z,9Z,12Z,15Z,18Z,21Z)-3-Oxotetracosahexaenoyl-CoA + NADH + H+ (R07936, EC 1.1.1.-). Catalysed by (3R)-3-hydroxyacyl-CoA dehydrogenase / 3a,7a,12a-trihydroxy-5b-cholest-24-enoyl-CoA hydratase / enoyl-CoA hydratase 2: HSD17B4.
(4) (6Z,9Z,12Z,15Z,18Z,21Z)-3-Oxotetracosahexaenoyl-CoA => (4Z,7Z,10Z,13Z,16Z,19Z)-Docosahexaenoyl-CoA. (4Z,7Z,10Z,13Z,16Z,19Z)-Docosahexaenoyl-CoA + Acetyl-CoA <=> CoA + (6Z,9Z,12Z,15Z,18Z,21Z)-3-Oxotetracosahexaenoyl-CoA (R07937, EC 2.3.1.16, 2.3.1.176). Catalysed by acetyl-CoA acyltransferase 1: ACAA1 (130273237); sterol carrier protein 2: SCP2 (130283053).
(5) New starting compound: (6Z,9Z,12Z,15Z,18Z)-Tetracosapentaenoyl-CoA => (2E,6Z,9Z,12Z,15Z,18Z)-Tetracosahexaenoyl-CoA. (6Z,9Z,12Z,15Z,18Z)-Tetracosapentaenoyl-CoA + Oxygen <=> (2E,6Z,9Z,12Z,15Z,18Z)-Tetracosahexaenoyl-CoA + Hydrogen peroxide (R07950, EC 1.3.3.6). Catalysed by acyl-CoA oxidase: ACOX1, ACOX3.
(6) (2E,6Z,9Z,12Z,15Z,18Z)-Tetracosahexaenoyl-CoA => (3R,6Z,9Z,12Z,15Z,18Z)-3-Hydroxytetracosapentaenoyl-CoA. (3R,6Z,9Z,12Z,15Z,18Z)-3-Hydroxytetracosapentaenoyl-CoA <=> (2E,6Z,9Z,12Z,15Z,18Z)-Tetracosahexaenoyl-CoA + H2O (R07951, EC 4.2.1.119). Catalysed by (3R)-3-hydroxyacyl-CoA dehydrogenase / 3a,7a,12a-trihydroxy-5b-cholest-24-enoyl-CoA hydratase / enoyl-CoA hydratase 2: HSD17B4.
(7) (3R,6Z,9Z,12Z,15Z,18Z)-3-Hydroxytetracosapentaenoyl-CoA => (6Z,9Z,12Z,15Z,18Z)-3-Oxotetracosapentaenoyl-CoA. (3R,6Z,9Z,12Z,15Z,18Z)-3-Hydroxytetracosapentaenoyl-CoA + NAD+ <=> (6Z,9Z,12Z,15Z,18Z)-3-Oxotetracosapentaenoyl-CoA + NADH + H+ (R07952, EC 1.1.1.-). Catalysed by (3R)-3-hydroxyacyl-CoA dehydrogenase / 3a,7a,12a-trihydroxy-5b-cholest-24-enoyl-CoA hydratase / enoyl-CoA hydratase 2: HSD17B4.
(8) (6Z,9Z,12Z,15Z,18Z)-3-Oxotetracosapentaenoyl-CoA => (4Z,7Z,10Z,13Z,16Z)-Docosapentaenoyl-CoA. (4Z,7Z,10Z,13Z,16Z)-Docosapentaenoyl-CoA + Acetyl-CoA <=> CoA + (6Z,9Z,12Z,15Z,18Z)-3-Oxotetracosapentaenoyl-CoA (R07953, EC 2.3.1.16, 2.3.1.176). Catalysed by acetyl-CoA acyltransferase 1: ACAA1; sterol carrier protein 2: SCP2.

Further reactions:
* Palmitoyl-CoA => Hexadecanoic acid. Palmitoyl-CoA + H2O <=> CoA + Hexadecanoic acid (R01274, EC 3.1.2.2). Catalysed by acyl-coenzyme A thioesterase 7: ACOT7 (130293378).
* Palmitoyl-CoA => 3-Oxostearoyl-CoA + CO2 + CoA. Malonyl-CoA + Palmitoyl-CoA <=> 3-Oxostearoyl-CoA + CoA + CO2 (R07758, EC 2.3.1.199). Catalysed by elongation of very long chain fatty acids protein 6: ELOVL3 (130282382), ELOVL6 (130361507).
* 3-Oxostearoyl-CoA + NADPH + H+ => NADP+ + 3-Hydroxyoctadecanoyl-CoA. 3-Oxostearoyl-CoA + NADPH + H+ <=> 3-Hydroxyoctadecanoyl-CoA + NADP+ (R07759, EC 1.1.1.330). Catalysed by 17beta-estradiol 17-dehydrogenase / very-long-chain 3-oxoacyl-CoA reductase: HSD17B12 (130277253).
* 3-Hydroxyoctadecanoyl-CoA => (2E)-Octadecenoyl-CoA. 3-Hydroxyoctadecanoyl-CoA <=> (2E)-Octadecenoyl-CoA + H2O (R07760, EC 4.2.1.134). Catalysed by very-long-chain (3R)-3-hydroxyacyl-CoA dehydratase: HACD1 (130273039), HACD2 (130284236), HACD3 (130368289).
* NADPH + H+ + (2E)-Octadecenoyl-CoA => Stearoyl-CoA. (2E)-Octadecenoyl-CoA + NADPH + H+ <=> Stearoyl-CoA + NADP+ (R07761, EC 1.3.1.93). Catalysed by very-long-chain enoyl-CoA reductase: 130275304, TECR (130367846).
* Stearoyl-CoA => Oleoyl-CoA. Stearoyl-CoA + 2 Ferrocytochrome b5 + Oxygen + 2 H+ <=> Oleoyl-CoA + 2 Ferricytochrome b5 + 2 H2O (R02222, EC 1.14.19.1). Catalysed by stearoyl-CoA desaturase (Delta-9 desaturase): SCD (130282349).
* Oleoyl-CoA => (9Z)-Octadecenoic acid. Oleoyl-CoA + H2O <=> CoA + (9Z)-Octadecenoic acid (R08176, EC 3.1.2.2). Catalysed by acyl-coenzyme A thioesterase 7: ACOT7.
* Linoleoyl-CoA => gamma-Linolenoyl-CoA. Linoleoyl-CoA + 2 Ferrocytochrome b5 + Oxygen + 2 H+ <=> gamma-Linolenoyl-CoA + 2 Ferricytochrome b5 + 2 H2O (R03814, EC 1.14.19.3). Catalysed by acyl-CoA 6-desaturase (Delta-6 desaturase): 130276848.
* gamma-Linolenoyl-CoA => (6Z,9Z,12Z)-Octadecatrienoic acid. gamma-Linolenoyl-CoA + H2O <=> CoA + (6Z,9Z,12Z)-Octadecatrienoic acid (R08181, EC 3.1.2.2). Catalysed by acyl-coenzyme A thioesterase 7: ACOT7.
* Linoleoyl-CoA => Linoleate. Linoleoyl-CoA + H2O <=> CoA + Linoleate (R08177, EC 3.1.2.2). Catalysed by acyl-coenzyme A thioesterase 7: ACOT7.
* (9Z,12Z,15Z)-Octadecatrienoyl-CoA => (6Z,9Z,12Z,15Z)-Octadecatetraenoyl-CoA. (9Z,12Z,15Z)-Octadecatrienoyl-CoA + 2 Ferrocytochrome b5 + Oxygen + 2 H+ <=> (6Z,9Z,12Z,15Z)-Octadecatetraenoyl-CoA + 2 Ferricytochrome b5 + 2 H2O (R07933, EC 1.14.19.3). Catalysed by acyl-CoA 6-desaturase (Delta-6 desaturase): 130276848.
* (9Z,12Z,15Z)-Octadecatrienoyl-CoA => (9Z,12Z,15Z)-Octadecatrienoic acid. (9Z,12Z,15Z)-Octadecatrienoyl-CoA + H2O <=> CoA + (9Z,12Z,15Z)-Octadecatrienoic acid (R08178, EC 3.1.2.2). Catalysed by acyl-coenzyme A thioesterase 7: ACOT7.
* Oleoyl-CoA => (6Z,9Z)-Octadecadienoyl-CoA. Oleoyl-CoA + 2 Ferrocytochrome b5 + Oxygen + 2 H+ <=> (6Z,9Z)-Octadecadienoyl-CoA + 2 Ferricytochrome b5 + 2 H2O (R12167, EC 1.14.19.3). Catalysed by acyl-CoA 6-desaturase (Delta-6 desaturase): 130276848.
* Stearoyl-CoA => Octadecanoic acid. Stearoyl-CoA + H2O <=> CoA + Octadecanoic acid (R08174, EC 3.1.2.2). Catalysed by acyl-coenzyme A thioesterase 7: ACOT7.
* (9Z,12Z,15Z,18Z,21Z)-Tetracosapentaenoyl-CoA => (6Z,9Z,12Z,15Z,18Z,21Z)-Tetracosahexaenoyl-CoA. (9Z,12Z,15Z,18Z,21Z)-Tetracosapentaenoyl-CoA + 2 Ferrocytochrome b5 + Oxygen + 2 H+ <=> (6Z,9Z,12Z,15Z,18Z,21Z)-Tetracosahexaenoyl-CoA + 2 Ferricytochrome b5 + 2 H2O (R11110, EC 1.14.19.3). Catalysed by acyl-CoA 6-desaturase (Delta-6 desaturase): 130276848.
* (9Z,12Z,15Z,18Z)-Tetracosatetraenoyl-CoA => (6Z,9Z,12Z,15Z,18Z)-Tetracosapentaenoyl-CoA. (9Z,12Z,15Z,18Z)-Tetracosatetraenoyl-CoA + 2 Ferrocytochrome b5 + Oxygen + 2 H+ <=> (6Z,9Z,12Z,15Z,18Z)-Tetracosapentaenoyl-CoA + 2 Ferricytochrome b5 + 2 H2O (R11111, EC 1.14.19.3). Catalysed by acyl-CoA 6-desaturase (Delta-6 desaturase): 130276848.
* Icosenoyl-CoA => (8Z,11Z)-Icosadienoyl-CoA. Icosenoyl-CoA + 2 Ferrocytochrome b5 + Oxygen + 2 H+ <=> (8Z,11Z)-Icosadienoyl-CoA + 2 Ferricytochrome b5 + 2 H2O (R12168, EC 1.14.19.3). Catalysed by acyl-CoA 6-desaturase (Delta-6 desaturase): 130276848.
* (8Z,11Z)-Icosadienoyl-CoA => (5Z,8Z,11Z)-Icosatrienoyl-CoA. (8Z,11Z)-Icosadienoyl-CoA + 2 Ferrocytochrome b5 + Oxygen + 2 H+ <=> (5Z,8Z,11Z)-Icosatrienoyl-CoA + 2 Ferricytochrome b5 + 2 H2O (R12169, EC 1.14.19.44). Catalysed by acyl-CoA (8-3)-desaturase (Delta-5 desaturase): FADS1 (130276850).
* (11Z,14Z,17Z)-Icosatrienoyl-CoA => (8Z,11Z,14Z,17Z)-Icosatetraenoyl-CoA. (11Z,14Z,17Z)-Icosatrienoyl-CoA + 2 Ferrocytochrome b5 + Oxygen + 2 H+ <=> (8Z,11Z,14Z,17Z)-Icosatetraenoyl-CoA + 2 Ferricytochrome b5 + 2 H2O (R12170, EC 1.14.19.3). Catalysed by acyl-CoA 6-desaturase (Delta-6 desaturase): 130276848.
* (8Z,11Z,14Z,17Z)-Icosatetraenoyl-CoA => (5Z,8Z,11Z,14Z,17Z)-Icosapentaenoyl-CoA. (8Z,11Z,14Z,17Z)-Icosatetraenoyl-CoA + 2 Ferrocytochrome b5 + Oxygen + 2 H+ <=> (5Z,8Z,11Z,14Z,17Z)-Icosapentaenoyl-CoA + 2 Ferricytochrome b5 + 2 H2O (R11060, EC 1.14.19.44). Catalysed by acyl-CoA (8-3)-desaturase (Delta-5 desaturase): FADS1.
* (11Z,14Z)-Icosadienoyl-CoA => 8,11,14-Eicosatrienoyl-CoA. (11Z,14Z)-Icosadienoyl-CoA + 2 Ferrocytochrome b5 + Oxygen + 2 H+ <=> 8,11,14-Eicosatrienoyl-CoA + 2 Ferricytochrome b5 + 2 H2O (R12171, EC 1.14.19.3). Catalysed by acyl-CoA 6-desaturase (Delta-6 desaturase): 130276848.
* 8,11,14-Eicosatrienoyl-CoA => Arachidonyl-CoA. 8,11,14-Eicosatrienoyl-CoA + 2 Ferrocytochrome b5 + Oxygen + 2 H+ <=> Arachidonyl-CoA + 2 Ferricytochrome b5 + 2 H2O (R11059, EC 1.14.19.44). Catalysed by acyl-CoA (8-3)-desaturase (Delta-5 desaturase): FADS1.
* Palmitoyl-CoA => Sapienoyl-CoA. Palmitoyl-CoA + 2 Ferrocytochrome b5 + Oxygen + 2 H+ <=> Sapienoyl-CoA + 2 Ferricytochrome b5 + 2 H2O (R12172, EC 1.14.19.3). Catalysed by acyl-CoA 6-desaturase (Delta-6 desaturase): 130276848.
* Palmitoyl-CoA => Palmitoleoyl-CoA. Palmitoyl-CoA + 2 Ferrocytochrome b5 + Oxygen + 2 H+ <=> Palmitoleoyl-CoA + 2 Ferricytochrome b5 + 2 H2O (R12173, EC 1.14.19.1). Catalysed by stearoyl-CoA desaturase (Delta-9 desaturase): SCD.

Other genes on the map:
* ELOVL5 (130361968): elongation of very long chain fatty acids protein 5 [K10244; EC 2.3.1.199]
* 130284285: elongation of very long chain fatty acids protein 4 [K10249; EC 2.3.1.199]
* ELOVL4 (130362051): elongation of very long chain fatty acids protein 4 [K10249; EC 2.3.1.199]
* ELOVL7 (130291789): elongation of very long chain fatty acids protein 7 [K10250; EC 2.3.1.199]

This pathway is Biosynthesis of unsaturated fatty acids - Hyla sarda (Sardinian treefrog).
KEGG pathway hsq01040
Class: Metabolism > Lipid metabolism

Modules complete in this genome:
* Fatty acid elongation in endoplasmic reticulum (M00415)
* beta-Oxidation, peroxisome, VLCFA (M00861)
